A KEGG organism pathway
Organism: Conger conger (European conger) (Eukaryotes > Animals > Fishes > other Teleostei)
Derived from the reference map by orthology, which does not show that the pathway is active here.

Reaction sequence 1:
1) D-Fructose 6-phosphate <=> D-Mannose 6-phosphate. D-Mannose 6-phosphate <=> D-Fructose 6-phosphate (R00772, EC 5.3.1.8). Catalysed by mannose-6-phosphate isomerase: mpi (133110950).
2) D-Mannose 6-phosphate <=> D-Mannose 1-phosphate (R01818, EC 5.4.2.8). Catalysed by phosphomannomutase: 133122701.
3) D-Mannose 1-phosphate => GDP-mannose. GTP + D-Mannose 1-phosphate <=> Diphosphate + GDP-mannose (R00885, EC 2.7.7.13). Catalysed by mannose-1-phosphate guanylyltransferase: gmppb (133109958), gmppaa (133125003).

Reaction sequence 2:
1) GDP-mannose => GDP-4-dehydro-6-deoxy-D-mannose. GDP-mannose <=> GDP-4-dehydro-6-deoxy-D-mannose + H2O (R00888, EC 4.2.1.47). Catalysed by GDPmannose 4,6-dehydratase: gmds (133127019).
2) GDP-4-dehydro-6-deoxy-D-mannose => GDP-L-fucose. GDP-L-fucose + NADP+ <=> GDP-4-dehydro-6-deoxy-D-mannose + NADPH + H+ (R05692, EC 1.1.1.271). Catalysed by GDP-L-fucose synthase: 133126359.

Further reactions:
D-Fructose 6-phosphate => D-Fructose 1,6-bisphosphate. ATP + D-Fructose 6-phosphate <=> ADP + D-Fructose 1,6-bisphosphate (R00756, EC 2.7.1.11). Catalysed by 6-phosphofructokinase 1: pfkmb (133109351), 133116984, pfklb (133123357), pfkpa (133125857), 133138330.
D-Fructose 1,6-bisphosphate => D-Fructose 6-phosphate. D-Fructose 1,6-bisphosphate + H2O <=> D-Fructose 6-phosphate + Orthophosphate (R00762, EC 3.1.3.11). Catalysed by fructose-1,6-bisphosphatase I: fbp2 (133140279).
D-Fructose 1,6-bisphosphate <=> D-Glyceraldehyde 3-phosphate. D-Fructose 1,6-bisphosphate <=> Glycerone phosphate + D-Glyceraldehyde 3-phosphate (R01068, EC 4.1.2.13). Catalysed by fructose-bisphosphate aldolase, class I: aldoca (133107816), aldoaa (133115411), aldoab (133121872), aldob (133131006), aldocb (133132330).
D-Glyceraldehyde 3-phosphate <=> Glycerone phosphate (R01015, EC 5.3.1.1). Catalysed by triosephosphate isomerase (TIM): tpi1b (133124915), 133137820.
beta-D-Fructose 2,6-bisphosphate => D-Fructose 6-phosphate. beta-D-Fructose 2,6-bisphosphate + H2O <=> D-Fructose 6-phosphate + Orthophosphate (R00763, EC 3.1.3.46). Catalysed by 6-phosphofructo-2-kinase / fructose-2,6-biphosphatase 3: 133118884, pfkfb3 (133134869); 6-phosphofructo-2-kinase / fructose-2,6-biphosphatase 4: pfkfb4a (133109811), 133138092.
D-Fructose => D-Fructose 1-phosphate. ATP + D-Fructose <=> ADP + D-Fructose 1-phosphate (R00866, EC 2.7.1.3). Catalysed by ketohexokinase: khk (133109671).
D-Fructose 1-phosphate <=> Glycerone phosphate + D-Glyceraldehyde (R02568, EC 4.1.2.13). Catalysed by fructose-bisphosphate aldolase, class I: aldoca, aldoaa, aldoab, aldob, aldocb.
D-Glyceraldehyde => D-Glyceraldehyde 3-phosphate. ATP + D-Glyceraldehyde <=> ADP + D-Glyceraldehyde 3-phosphate (R01059, EC 2.7.1.28). Catalysed by triose/dihydroxyacetone kinase / FAD-AMP lyase (cyclizing): tkfc (133135025).
beta-D-Fructose 2,6-bisphosphate => beta-D-Fructose 6-phosphate. beta-D-Fructose 2,6-bisphosphate + H2O <=> beta-D-Fructose 6-phosphate + Orthophosphate (R02731, EC 3.1.3.46). Catalysed by 6-phosphofructo-2-kinase / fructose-2,6-biphosphatase 3: 133118884, pfkfb3.
D-Sorbitol <=> D-Fructose. D-Sorbitol + NAD+ <=> D-Fructose + NADH + H+ (R00875, EC 1.1.1.14). Catalysed by L-iditol 2-dehydrogenase: sord (133130804).
D-Sorbitol <=> alpha-D-Glucose. D-Sorbitol + NADP+ <=> alpha-D-Glucose + NADPH + H+ (R01787, EC 1.1.1.21). Catalysed by aldehyde reductase: 133118930, 133134963, 133134964, 133135618.
alpha-D-Glucose <=> D-Fructose (R00878, EC 5.3.1.5). Catalysed by xylose isomerase: 133141958.
L-Fucose 1-phosphate <=> GDP-L-fucose. GTP + L-Fucose 1-phosphate <=> Diphosphate + GDP-L-fucose (R01951, EC 2.7.7.30). Catalysed by fucose-1-phosphate guanylyltransferase: fpgt (133127236).
L-Fucose => L-Fucono-1,5-lactone. L-Fucose + NAD+ <=> L-Fucono-1,5-lactone + NADH + H+ (R08926, EC 1.1.1.122). Catalysed by D-threo-aldose 1-dehydrogenase: 133114583, hsd17b14 (133115213).
L-Fuconate => 2-Dehydro-3-deoxy-L-fuconate. L-Fuconate <=> 2-Dehydro-3-deoxy-L-fuconate + H2O (R03688, EC 4.2.1.68). Catalysed by L-fuconate dehydratase: enosf1 (133126412).
alpha-L-Fucopyranose <=> beta-L-Fucopyranose (R10764, EC 5.1.3.29). Catalysed by L-fucose mutarotase: fuom (133118486).

The pathway described above: Fructose and mannose metabolism - Conger conger (European conger)
KEGG pathway ccog00051
Class: Metabolism > Carbohydrate metabolism

Modules complete in this genome:
GDP-L-Fuc biosynthesis, GDP-Man => GDP-L-Fuc (M01016)
GDP-Man biosynthesis, Man => GDP-Man (M01015)
GDP-Man biosynthesis, Fru-6P => GDP-Man (M01000)
